16p11.2 distal deletion syndrome
Bos taurus pathway, WikiPathways WP4950
This pathway was inferred from Homo sapiens pathway WP4950.gpml (WP4950_r139952) with a 83.0% conversion rate.
Classified as: chromosome 16p11.2 deletion syndrome; genetic disease; disease pathway

16p11.2 distal deletion syndrome is a rare genetic disorder (copy number variation) caused by a deletion on chromosome 16 in the range 28.74-28.95-Mb. The breakpoints in this pathway are chr16:28,823,196-29,046,783	(GHCh37) from Kendall et al. 2017 https://doi.org/10.1016/j.biopsych.2016.08.014.

How the pathway is wired:
- SLN inhibits ATP2A1 (PMID 12032137, 12692302)
- PLN inhibits ATP2A1 (PMID 12692302)
- NFATC2IP binds NFATC2
- NFATC2IP binds TRAF1
- NFATC2IP binds TRAF2
- NFATC2IP binds PRMT1
- PRMT1 stimulates IL4
- SPNS1 binds sphingolipids
- sphingolipids -- transporter
- CD19 binds CD81:IFITM1:CR2:CD19/CD21 complex:CD19 complex (PMID 23210908)
- CD19 binds CD82 (PMID 9804823)
- CD19 binds VAV2 (PMID 11080163)
- CD81:IFITM1:CR2:CD19/CD21 complex:CD19 complex stimulates [B cell receptor signaling]
- VAV2 binds GRB2 (PMID 11606575)
- ATXN2L -- unknown function
- ATXN2L binds MPL (PMID 11784712)
- TUFM -- function suspected in mitochondria involved in disease syndromes, such as s ensorineural deafness, diabetes, and retinopathy (PMID 9545647)
- SH2B1 binds GRB2 (PMID 9742218)
- SH2B1 binds INSR (PMID 9742218)
- SH2B1 binds JAK2 (PMID 9343427)
- GRB2 stimulates [Insulin signaling]
- INSR stimulates [Insulin signaling]
- JAK2 stimulates [Growth hormone signaling]
- RABEP2 binds RAB4A (PMID 29425100)
- RABEP2 binds RABGEF1:RABEP2 complex
- RABEP2 binds SDCCAG8 (PMID 27224062)
- RAB4A binds KDR (PMID 29425100)
- KDR binds [VEGF signaling] (PMID 29425100)
- RABGEF1:RABEP2 complex binds RAB5A
- SDCCAG8 stimulates [Hedgehog signaling] (PMID 27224062)
- SDCCAG8 stimulates [Primary cilium development] (PMID 27224062)
- ATP is converted to ADP [endoplasmic reticulum] (catalysed by ATP2A1; Rhea 18105)
- Ca²⁺ leads to Ca²⁺ [endoplasmic reticulum] (catalysed by ATP2A1; Rhea 18105)
- C3 binds CR2 (PMID 23210908)
- translocation leads to translocation

Also drawn, without a connecting line: MIR4517; LAT; hsa-mir-4721; ATP2A1-AS1

Members (31): LAT, TRAF1, VAV2, CD81, CD82, KDR, NFATC2IP, SH2B1, CD19, IFITM1, RAB5A, PRMT1, PLN, GRB2, MPL, ATP2A1, JAK2, RABEP2, NFATC2, CR2, ATXN2L, C3, SDCCAG8, RAB4A, RABGEF1, TUFM, SPNS1, SLN, IL4, INSR, TRAF2

Compounds: sphingolipids (CHEBI:26739), ATP (CHEBI:15422), ADP (CHEBI:16761), Ca²⁺ (CHEBI:29108)

Linked pathways: B cell receptor signaling; Hedgehog signaling; Growth hormone signaling; Primary cilium development; VEGF signaling; Insulin signaling
Diagram labels: RNA gene; Cytosol; endoplasmatic or sarcoplasmatic reticulum
Notes on components:
- CD81: also known as TAPA-1 or Tspan-28
- IFITM1: also known as CD225
- CR2: also known as CD21
References:
- Shah ZH et al. (1998) Chromosomal locations of three human nuclear genes (RPSM12, TUFM, and AFG3L1) specifying putative components of the mitochondrial gene expression apparatus. Genomics. PMID 9545647
- Kofler N et al. (2018) The Rab-effector protein RABEP2 regulates endosomal trafficking to mediate vascular endothelial growth factor receptor-2 (VEGFR2)-dependent signaling. J Biol Chem. PMID 29425100
- Doody GM et al. (2000) Vav-2 controls NFAT-dependent transcription in B- but not T-lymphocytes. EMBO J. PMID 11080163
- Kotani K et al. (1998) SH2-Balpha is an insulin-receptor adapter protein and substrate that interacts with the activation loop of the insulin-receptor kinase. Biochem J. PMID 9742218
- Asahi M et al. (2002) Sarcolipin inhibits polymerization of phospholamban to induce superinhibition of sarco(endo)plasmic reticulum Ca2+-ATPases (SERCAs). J Biol Chem. PMID 12032137
- Rui L et al. (1997) Identification of SH2-Bbeta as a substrate of the tyrosine kinase JAK2 involved in growth hormone signaling. Mol Cell Biol. PMID 9343427
- Horváth G et al. (1998) CD19 is linked to the integrin-associated tetraspans CD9, CD81, and CD82. J Biol Chem. PMID 9804823
- Meunier C et al. (2002) Cloning and characterization of a family of proteins associated with Mpl. J Biol Chem. PMID 11784712
- Bourguignon LY et al. (2001) Hyaluronan promotes CD44v3-Vav2 interaction with Grb2-p185(HER2) and induces Rac1 and Ras signaling during ovarian tumor cell migration and growth. J Biol Chem. PMID 11606575
- Wang K et al. (2012) CD19: a biomarker for B cell development, lymphoma diagnosis and therapy. Exp Hematol Oncol. PMID 23210908
- Airik R et al. (2016) SDCCAG8 Interacts with RAB Effector Proteins RABEP2 and ERC1 and Is Required for Hedgehog Signaling. PLoS One. PMID 27224062
- Asahi M et al. (2003) Sarcolipin regulates sarco(endo)plasmic reticulum Ca2+-ATPase (SERCA) by binding to transmembrane helices alone or in association with phospholamban. Proc Natl Acad Sci U S A. PMID 12692302